# Thiamine metabolism - Cloacibacillus porcorum
KEGG pathway cpor00730
Organism: Cloacibacillus porcorum (Prokaryotes > Bacteria > Synergistota > Cloacibacillus)
The steps and any description are KEGG's general ones. This genome's genes are matched to them by orthology.
Class: Metabolism > Metabolism of cofactors and vitamins

Thiamine salvage pathway, HMP/HET => TMP (module M00899, complete in this genome)
1) 5-(2-Hydroxyethyl)-4-methylthiazole => 4-Methyl-5-(2-phosphooxyethyl)thiazole. ATP + 5-(2-Hydroxyethyl)-4-methylthiazole <=> ADP + 4-Methyl-5-(2-phosphooxyethyl)thiazole (R04448, EC 2.7.1.50). Catalysed by hydroxyethylthiazole kinase: BED41_10855.
2) New starting compound: 4-Amino-5-hydroxymethyl-2-methylpyrimidine => 4-Amino-2-methyl-5-(phosphooxymethyl)pyrimidine. ATP + 4-Amino-5-hydroxymethyl-2-methylpyrimidine <=> ADP + 4-Amino-2-methyl-5-(phosphooxymethyl)pyrimidine (R03471, EC 2.7.1.49). Catalysed by hydroxymethylpyrimidine/phosphomethylpyrimidine kinase: BED41_10850.
3) 4-Amino-2-methyl-5-(phosphooxymethyl)pyrimidine => 4-Amino-5-hydroxymethyl-2-methylpyrimidine diphosphate. ATP + 4-Amino-2-methyl-5-(phosphooxymethyl)pyrimidine <=> ADP + 4-Amino-5-hydroxymethyl-2-methylpyrimidine diphosphate (R04509, EC 2.7.4.7). Catalysed by hydroxymethylpyrimidine/phosphomethylpyrimidine kinase: BED41_10850.
4) 4-Amino-5-hydroxymethyl-2-methylpyrimidine diphosphate + 4-Methyl-5-(2-phosphooxyethyl)thiazole => Thiamin monophosphate. 4-Amino-5-hydroxymethyl-2-methylpyrimidine diphosphate + 4-Methyl-5-(2-phosphooxyethyl)thiazole <=> Diphosphate + Thiamin monophosphate (R03223, EC 2.5.1.3). Catalysed by thiamine-phosphate pyrophosphorylase: BED41_10860.

Thiamine biosynthesis, archaea, AIR (+ NAD+) => TMP/TPP (module M00896, partly present)
1) Glycine + NAD+ => ADP-5-ethyl-4-methylthiazole-2-carboxylate. Reaction R12026. No gene is listed for this step.
2) ADP-5-ethyl-4-methylthiazole-2-carboxylate => 2-(2-Carboxy-4-methylthiazol-5-yl)ethyl phosphate. Reaction R10711. No gene is listed for this step.
3) New starting compound: Aminoimidazole ribotide => 4-Amino-2-methyl-5-(phosphooxymethyl)pyrimidine. Aminoimidazole ribotide + S-Adenosyl-L-methionine <=> 4-Amino-2-methyl-5-(phosphooxymethyl)pyrimidine + 5'-Deoxyadenosine + L-Methionine + Formate + CO (R03472, EC 4.1.99.17). Catalysed by phosphomethylpyrimidine synthase: BED41_13130.
4) 4-Amino-2-methyl-5-(phosphooxymethyl)pyrimidine => 4-Amino-5-hydroxymethyl-2-methylpyrimidine diphosphate. Reaction R04509 (BED41_10850), as in step 3 of module M00899.
5) 4-Amino-5-hydroxymethyl-2-methylpyrimidine diphosphate + 2-(2-Carboxy-4-methylthiazol-5-yl)ethyl phosphate => Thiamin monophosphate. 4-Amino-5-hydroxymethyl-2-methylpyrimidine diphosphate + 2-(2-Carboxy-4-methylthiazol-5-yl)ethyl phosphate <=> Thiamin monophosphate + Diphosphate + CO2 (R10712, EC 2.5.1.3). Catalysed by thiamine-phosphate pyrophosphorylase: BED41_10860.
6) Thiamin monophosphate => Thiamin diphosphate. Reaction R00617. No gene is listed for this step.

Further reactions
  L-Tyrosine => Iminoglycine. L-Tyrosine + S-Adenosyl-L-methionine + Reduced acceptor <=> Iminoglycine + 4-Cresol + 5'-Deoxyadenosine + L-Methionine + Acceptor (R10246, EC 4.1.99.19). Catalysed by 2-iminoacetate synthase: BED41_15490.
  Thiamine => Thiamin diphosphate. ATP + Thiamine <=> AMP + Thiamin diphosphate (R00619, EC 2.7.6.2). Catalysed by thiamine pyrophosphokinase: BED41_10840.
  Thiamin diphosphate => Thiamin triphosphate. Thiamin diphosphate + ADP <=> Thiamin triphosphate + AMP (R11319, EC 2.7.4.3). Catalysed by adenylate kinase: BED41_05185.
  D-Glyceraldehyde 3-phosphate + Pyruvate => 1-Deoxy-D-xylulose 5-phosphate. Pyruvate + D-Glyceraldehyde 3-phosphate <=> 1-Deoxy-D-xylulose 5-phosphate + CO2 (R05636, EC 2.2.1.7). Catalysed by 1-deoxy-D-xylulose-5-phosphate synthase: BED41_07755.
  [Enzyme]-cysteine + L-Cysteine => [Enzyme]-S-sulfanylcysteine. [Enzyme]-cysteine + L-Cysteine <=> [Enzyme]-S-sulfanylcysteine + L-Alanine (R07460, EC 2.8.1.7). Catalysed by cysteine desulfurase: BED41_04515.

Modules complete in this genome
  Thiamine salvage pathway, HMP/HET => TMP (M00899)
